Pyrimidine biosynthesis in Flavivirga eckloniae ECD14

Genome GCF_002886045.1 (Bacteroidota); 9 of 10 orthologous groups present.

- PyrB, Asparta (COG0540; Hte carbamoyltransferase, catalytic subunit): C1H87_RS01570 (WP_102754138.1, 309 aa)
- AllB, Dihydroorotase (COG0044; EC 3.5.2.3): C1H87_RS03420 (WP_102754474.1, 419 aa), C1H87_RS14845 (WP_102756563.1, 448 aa)
- PyrD, Dihydroorotate dehydrogenase (COG0167; EC 1.3.5.2): C1H87_RS04880 (WP_102754741.1, 343 aa)
- PyrE, Orotate phosphoribosyltransferase (COG0461; EC 2.4.2.10): C1H87_RS17655 (WP_102757084.1, 214 aa)
- PyrF, Orotidine-5'-phosphate decarboxylase (COG0284; EC 4.1.1.23): C1H87_RS20580 (WP_102757620.1, 274 aa)
- Adk, Adenylate kinase (COG0563; EC 2.7.4.3): C1H87_RS16995 (WP_102756964.1, 369 aa), C1H87_RS23570 (WP_233783438.1, 344 aa)
- PyrH, Uridylate kinase (COG0528; EC 2.7.4.22): C1H87_RS09655 (WP_102755605.1, 235 aa)
- Ndk, Nucleoside diphosphate kinase (COG0105; EC 2.7.4.6): C1H87_RS06425 (WP_102755018.1, 139 aa)
- PyrG, CTP synthase (UTP-ammonia lyase) (COG0504; EC 6.3.4.2): C1H87_RS03130 (WP_102754420.1, 545 aa)
Not found in this genome: PyrC (COG0418)
